EMBL GEMs Novosphingobium barchaimii LL02: Galactose metabolism
Organism: Novosphingobium barchaimii LL02
3 reactions.
The model file names no subsystems; reactions are grouped by the subsystem or pathway that their identifiers have in BiGG, VMH, KEGG or MetaCyc, so a group may be only a fragment of its pathway.

- Alpha-D-Galactose 1-phosphate + H+ + UTP ⇌ Diphosphate + UDPgalactose in the cytosol. Galactose 1 phosphate uridylyltransferase (EC 2.7.7.64), no gene assigned.
- H2O + Tryptophanyl-beta-D-glucuronide → D-Glucuronate + H+ + L-Tryptophan in the cytosol. Beta-glucuronidase (tryptophanyl), no gene assigned.
- L-Tryptophan + UDP-D-glucuronate ⇌ UDP + Tryptophanyl-beta-D-glucuronide in the cytosol. Glucuronosyltransferase (tryptophanyl), no gene assigned.